Phenylacetate degradation in Desulfosarcina alkanivorans

Class: Aromatic compound metabolism. Proteins placed by automatic annotation (unreviewed entries).

Member: phenylacetate--CoA ligase (EC 6.2.1.30). Genes: paaK-2 (DSCA_10880, A0A5K7YDD8), DSCA_13440 (A0A5K7YM30)
  2-phenylacetate + ATP + CoA = phenylacetyl-CoA + AMP + diphosphate [RHEA:20956]
